One subsystem of EMBL GEMs Streptomyces roseoverticillatus NRRL B 3500, a genome-scale metabolic model of Streptomyces roseoverticillatus NRRL B 3500: 91 reactions and 19 genes.
The model file names no subsystems; reactions are grouped by the subsystem or pathway that their identifiers have in BiGG, VMH, KEGG or MetaCyc, so a group may be only a fragment of its pathway.

1. 2-acyl-glycerophospho-ethanolamine acyltransferase (n-C12:0)
   2-Acyl-sn-glycero-3-phosphoethanolamine (n-C12:0) + ATP + Dodecanoate (n-C12:0) -> AMP + Phosphatidylethanolamine (didodecanoyl, n-C12:0) + Diphosphate  (cytosol)
   Genes: WP_052392835.1 or WP_078660597.1

2. 2-acyl-glycerophospho-ethanolamine acyltransferase (n-C14:0)
   2-Acyl-sn-glycero-3-phosphoethanolamine (n-C14:0) + ATP + Tetradecanoate (n-C14:0) -> AMP + Phosphatidylethanolamine (ditetradecanoyl, n-C14:0) + Diphosphate  (cytosol)
   Genes: WP_052392835.1 or WP_078660597.1

3. 2-acyl-glycerophospho-ethanolamine acyltransferase (n-C18:0), EC 2.3.1.40
   2-Acyl-sn-glycero-3-phosphoethanolamine (n-C18:0) + ATP + Octadecanoate (n-C18:0) -> AMP + Phosphatidylethanolamine (dioctadecanoyl, n-C18:0) + Diphosphate  (cytosol)
   Genes: WP_052392835.1 or WP_078660597.1

4. 2-acyl-glycerophospho-ethanolamine acyltransferase (n-C18:1)
   2-Acyl-sn-glycero-3-phosphoethanolamine (n-C18:1) + ATP + Octadecenoate (n-C18:1) -> AMP + Phosphatidylethanolamine (dioctadec-11-enoyl, n-C18:1) + Diphosphate  (cytosol)
   Genes: WP_052392835.1 or WP_078660597.1

5. 2-acyl-glycerophospho-glycerol acyltransferase (n-C12:0)
   2-Acyl-sn-glycero-3-phosphoglycerol (n-C12:0) + ATP + Dodecanoate (n-C12:0) -> AMP + Phosphatidylglycerol (didodecanoyl, n-C12:0) + Diphosphate  (cytosol)
   Genes: WP_052392835.1 or WP_078660597.1

6. 2-acyl-glycerophospho-glycerol acyltransferase (n-C14:0)
   2-Acyl-sn-glycero-3-phosphoglycerol (n-C14:0) + ATP + Tetradecanoate (n-C14:0) -> AMP + Phosphatidylglycerol (ditetradecanoyl, n-C14:0) + Diphosphate  (cytosol)
   Genes: WP_052392835.1 or WP_078660597.1

7. 2-acyl-glycerophospho-glycerol acyltransferase (n-C18:0)
   2-Acyl-sn-glycero-3-phosphoglycerol (n-C18:0) + ATP + Octadecanoate (n-C18:0) -> AMP + Phosphatidylglycerol (dioctadecanoyl, n-C18:0) + Diphosphate  (cytosol)
   Genes: WP_052392835.1 or WP_078660597.1

8. 2-acyl-glycerophospho-glycerol acyltransferase (n-C18:1)
   2-Acyl-sn-glycero-3-phosphoglycerol (n-C18:1) + ATP + Octadecenoate (n-C18:1) -> AMP + Phosphatidylglycerol (dioctadec-11-enoyl, n-C18:1) + Diphosphate  (cytosol)
   Genes: WP_052392835.1 or WP_078660597.1

9. Diacylglycerol kinase (n-C12:0)
   1,2-Diacyl-sn-glycerol (didodecanoyl, n-C12:0) + ATP -> ADP + H+ + 1,2-didodecanoyl-sn-glycerol 3-phosphate  (cytosol)
   Genes: WP_030366267.1

10. CDP-diacylglycerol synthetase (n-C12:0), EC 2.7.7.41
   CTP + H+ + 1,2-didodecanoyl-sn-glycerol 3-phosphate -> CDP-1,2-didodecanoylglycerol + Diphosphate  (cytosol)

11. Phosphatidylglycerol synthase (n-C12:0), EC 2.7.8.5
   CDP-1,2-didodecanoylglycerol + Glycerol 3-phosphate -> CMP + H+ + Phosphatidylglycerophosphate (didodecanoyl, n-C12:0)  (cytosol)

12. Diacylglycerol kinase (n-C14:0)
   1,2-Diacyl-sn-glycerol (ditetradecanoyl, n-C14:0) + ATP -> ADP + H+ + 1,2-ditetradecanoyl-sn-glycerol 3-phosphate  (cytosol)
   Genes: WP_030366267.1

13. CDP-diacylglycerol synthetase (n-C14:0), EC 2.7.7.41
   CTP + H+ + 1,2-ditetradecanoyl-sn-glycerol 3-phosphate -> CDP-1,2-ditetradecanoylglycerol + Diphosphate  (cytosol)

14. Phosphatidylglycerol synthase (n-C14:0)
   CDP-1,2-ditetradecanoylglycerol + Glycerol 3-phosphate -> CMP + H+ + Phosphatidylglycerophosphate (ditetradecanoyl, n-C14:0)  (cytosol)

15. Diacylglycerol kinase (n-C14:1)
   1,2-Diacyl-sn-glycerol (ditetradec-7-enoyl, n-C14:1) + ATP -> ADP + H+ + 1,2-ditetradec-7-enoyl-sn-glycerol 3-phosphate  (cytosol)
   Genes: WP_030366267.1

16. CDP-diacylglycerol synthetase (n-C14:1), EC 2.7.7.41
   CTP + H+ + 1,2-ditetradec-7-enoyl-sn-glycerol 3-phosphate -> CDP-1,2-ditetradec-7-enoylglycerol + Diphosphate  (cytosol)

17. Phosphatidylserine syntase (n-C14:1)
   CDP-1,2-ditetradec-7-enoylglycerol + L-Serine -> CMP + H+ + Phosphatidylserine (ditetradec-7-enoyl, n-C14:1)  (cytosol)

18. Phosphatidylserine decarboxylase (n-C14:1)
   H+ + Phosphatidylserine (ditetradec-7-enoyl, n-C14:1) -> CO2 + Phosphatidylethanolamine (ditetradec-7-enoyl, n-C14:1)  (cytosol)

19. Diacylglycerol kinase (n-C18:0)
   1,2-Diacyl-sn-glycerol (dioctadecanoyl, n-C18:0) + ATP -> ADP + H+ + 1,2-dioctadecanoyl-sn-glycerol 3-phosphate  (cytosol)
   Genes: WP_030366267.1

20. CDP-diacylglycerol synthetase (n-C18:0), EC 2.7.7.41
   CTP + H+ + 1,2-dioctadecanoyl-sn-glycerol 3-phosphate -> CDP-1,2-dioctadecanoylglycerol + Diphosphate  (cytosol)

21. Phosphatidylglycerol synthase (n-C18:0), EC 2.7.8.5
   CDP-1,2-dioctadecanoylglycerol + Glycerol 3-phosphate -> CMP + H+ + Phosphatidylglycerophosphate (dioctadecanoyl, n-C18:0)  (cytosol)

22. Diacylglycerol kinase (n-C18:1)
   1,2-Diacyl-sn-glycerol (dioctadec-11-enoyl, n-C18:1) + ATP -> ADP + H+ + 1,2-dioctadec-11-enoyl-sn-glycerol 3-phosphate  (cytosol)
   Genes: WP_030366267.1

23. CDP-diacylglycerol synthetase (n-C18:1), EC 2.7.7.41
   CTP + H+ + 1,2-dioctadec-11-enoyl-sn-glycerol 3-phosphate -> CDP-1,2-dioctadec-11-enoylglycerol + Diphosphate  (cytosol)

24. Phosphatidylglycerol synthase (n-C18:1), EC 2.7.8.5
   CDP-1,2-dioctadec-11-enoylglycerol + Glycerol 3-phosphate -> CMP + H+ + Phosphatidylglycerophosphate (dioctadec-11-enoyl, n-C18:1)  (cytosol)

25. Lysophospholipase L2 (2-acylglycerophosphotidate, n-C16:1)
   2-hexadec-9-enoyl-sn-glycerol 3-phosphate + H2O -> Glycerol 3-phosphate + 2 H+ + Hexadecenoate (n-C16:1)  (cytosol)

26. Glycerol-3-phosphate acyltransferase (C12:0), EC 2.3.1.15
   Dodecanoyl-ACP (n-C12:0ACP) + Glycerol 3-phosphate -> 1-dodecanoyl-sn-glycerol 3-phosphate + Acyl carrier protein  (cytosol)

27. 1-tetradecanoyl-sn-glycerol 3-phosphate O-acyltransferase (n-C12:0), EC 2.3.1.51
   1-dodecanoyl-sn-glycerol 3-phosphate + Dodecanoyl-ACP (n-C12:0ACP) -> Acyl carrier protein + 1,2-didodecanoyl-sn-glycerol 3-phosphate  (cytosol)
   Genes: WP_030364155.1

28. Glycerol-3-phosphate acyltransferase (C14:0), EC 2.3.1.15
   Glycerol 3-phosphate + Myristoyl-ACP (n-C14:0ACP) -> 1-tetradecanoyl-sn-glycerol 3-phosphate + Acyl carrier protein  (cytosol)

29. 1-tetradecanoyl-sn-glycerol 3-phosphate O-acyltransferase (n-C14:0), EC 2.3.1.51
   1-tetradecanoyl-sn-glycerol 3-phosphate + Myristoyl-ACP (n-C14:0ACP) -> Acyl carrier protein + 1,2-ditetradecanoyl-sn-glycerol 3-phosphate  (cytosol)
   Genes: WP_030364155.1

30. Glycerol-3-phosphate acyltransferase (C14:1), EC 2.3.1.15
   Glycerol 3-phosphate + Cis-tetradec-7-enoyl-[acyl-carrier protein] (n-C14:1) -> 1-tetradec-7-enoyl-sn-glycerol 3-phosphate + Acyl carrier protein  (cytosol)

31. 1-tetradec-7-enoyl-sn-glycerol 3-phosphate O-acyltransferase (n-C14:1), EC 2.3.1.51
   1-tetradec-7-enoyl-sn-glycerol 3-phosphate + Cis-tetradec-7-enoyl-[acyl-carrier protein] (n-C14:1) -> Acyl carrier protein + 1,2-ditetradec-7-enoyl-sn-glycerol 3-phosphate  (cytosol)
   Genes: WP_030364155.1

32. Glycerol-3-phosphate acyltransferase (C16:0), EC 2.3.1.15
   Glycerol 3-phosphate + Palmitoyl-ACP (n-C16:0ACP) -> 1-hexadecanoyl-sn-glycerol 3-phosphate + Acyl carrier protein  (cytosol)

33. 1-hexadecanoyl-sn-glycerol 3-phosphate O-acyltransferase (n-C16:0), EC 2.3.1.51
   1-hexadecanoyl-sn-glycerol 3-phosphate + Palmitoyl-ACP (n-C16:0ACP) -> Acyl carrier protein + 1,2-dihexadecanoyl-sn-glycerol 3-phosphate  (cytosol)
   Genes: WP_030364155.1 or WP_030365259.1 or WP_030369524.1

34. CDP-diacylglycerol synthetase (n-C16:0), EC 2.7.7.41
   CTP + H+ + 1,2-dihexadecanoyl-sn-glycerol 3-phosphate -> CDP-1,2-dihexadecanoylglycerol + Diphosphate  (cytosol)
   Genes: WP_030369661.1

35. CDPPT160
   CDP-1,2-dihexadecanoylglycerol + Myo-Inositol -> CMP + H+ + Phosphatidyl 1D myo inositol  (cytosol)
   Genes: WP_030365291.1

36. Phosphatidylglycerol synthase (n-C16:0), EC 2.7.8.5
   CDP-1,2-dihexadecanoylglycerol + Glycerol 3-phosphate -> CMP + H+ + Phosphatidylglycerophosphate (dihexadecanoyl, n-C16:0)  (cytosol)
   Genes: WP_030364460.1 or WP_030368715.1

37. Phosphatidate phosphatase (n-C16:0), EC 3.1.3.4
   H2O + 1,2-dihexadecanoyl-sn-glycerol 3-phosphate -> 1,2-Diacyl-sn-glycerol (dihexadecanoyl, n-C16:0) + Phosphate  (cytosol)
   Genes: WP_030368512.1

38. Diacylglycerol kinase (n-C16:0), EC 2.7.1.107
   1,2-Diacyl-sn-glycerol (dihexadecanoyl, n-C16:0) + ATP -> ADP + H+ + 1,2-dihexadecanoyl-sn-glycerol 3-phosphate  (cytosol)
   Genes: WP_030366267.1 or WP_030368109.1

39. Glycerol-3-phosphate acyltransferase (C16:1), EC 2.3.1.15
   Glycerol 3-phosphate + Cis-hexadec-9-enoyl-[acyl-carrier protein] (n-C16:1) -> 1-hexadec-9-enoyl-sn-glycerol 3-phosphate + Acyl carrier protein  (cytosol)

40. 1-hexadec-7-enoyl-sn-glycerol 3-phosphate O-acyltransferase (n-C16:1), EC 2.3.1.51
   1-hexadec-9-enoyl-sn-glycerol 3-phosphate + Cis-hexadec-9-enoyl-[acyl-carrier protein] (n-C16:1) -> Acyl carrier protein + 1,2-dihexadec-9-enoyl-sn-glycerol 3-phosphate  (cytosol)
   Genes: WP_030364155.1 or WP_030369524.1

41. Phosphatidate phosphatase (n-C16:1)
   H2O + 1,2-dihexadec-9-enoyl-sn-glycerol 3-phosphate -> 1,2-Diacyl-sn-glycerol (dihexadec-9-enoyl, n-C16:1) + Phosphate  (cytosol)

42. Diacylglycerol kinase (n-C16:1)
   1,2-Diacyl-sn-glycerol (dihexadec-9-enoyl, n-C16:1) + ATP -> ADP + H+ + 1,2-dihexadec-9-enoyl-sn-glycerol 3-phosphate  (cytosol)
   Genes: WP_030366267.1

43. Glycerol-3-phosphate acyltransferase (C18:0), EC 2.3.1.15
   Glycerol 3-phosphate + Octadecanoyl-ACP (n-C18:0ACP) -> 1-octadecanoyl-sn-glycerol 3-phosphate + Acyl carrier protein  (cytosol)

44. 1-octadecanoyl-sn-glycerol 3-phosphate O-acyltransferase (n-C18:0), EC 2.3.1.51
   1-octadecanoyl-sn-glycerol 3-phosphate + Octadecanoyl-ACP (n-C18:0ACP) -> Acyl carrier protein + 1,2-dioctadecanoyl-sn-glycerol 3-phosphate  (cytosol)
   Genes: WP_030364155.1 or WP_030369524.1

45. Glycerol-3-phosphate acyltransferase (C18:1), EC 2.3.1.15
   Glycerol 3-phosphate + Cis-octadec-11-enoyl-[acyl-carrier protein] (n-C18:1) -> 1-octadec-11-enoyl-sn-glycerol 3-phosphate + Acyl carrier protein  (cytosol)

46. 1-octadec-7-enoyl-sn-glycerol 3-phosphate O-acyltransferase (n-C18:1), EC 2.3.1.51
   1-octadec-11-enoyl-sn-glycerol 3-phosphate + Cis-octadec-11-enoyl-[acyl-carrier protein] (n-C18:1) -> Acyl carrier protein + 1,2-dioctadec-11-enoyl-sn-glycerol 3-phosphate  (cytosol)
   Genes: WP_030364155.1 or WP_030369524.1

47. Glycerol-3-phosphate dehydrogenase (NAD), EC 1.1.1.94
   Glycerol 3-phosphate + NAD+ <-> Dihydroxyacetone phosphate + H+ + NADH  (cytosol)
   Genes: WP_030368338.1 or WP_030369303.1 or WP_043189376.1

48. 2-acyl-glycerophospho-ethanolamine acyltransferase (n-C16:1)
   2-Acyl-sn-glycero-3-phosphoethanolamine (n-C16:1) + ATP + Hexadecenoate (n-C16:1) -> AMP + Phosphatidylethanolamine (dihexadec-9enoyl, n-C16:1) + Diphosphate  (cytosol)
   Genes: WP_052392835.1 or WP_078660597.1

49. 2-acyl-glycerophospho-glycerol acyltransferase (n-C16:1)
   2-Acyl-sn-glycero-3-phosphoglycerol (n-C16:1) + ATP + Hexadecenoate (n-C16:1) -> AMP + Phosphatidylglycerol (dihexadec-9-enoyl, n-C16:1) + Diphosphate  (cytosol)
   Genes: WP_052392835.1 or WP_078660597.1

50. Lysophospholipase L2 (2-acylglycerophosphoethanolamine, n-C14:1)
   2-Acyl-sn-glycero-3-phosphoethanolamine (n-C14:1) + H2O -> Sn-Glycero-3-phosphoethanolamine + H+ + Tetradecenoate (n-C14:1)  (cytosol)

51. Glycerophosphodiester phosphodiesterase (Glycerophosphoethanolamine), EC 3.1.4.46
   Sn-Glycero-3-phosphoethanolamine + H2O -> Ethanolamine + Glycerol 3-phosphate + H+  (cytosol)
   Genes: WP_030365260.1 or WP_030366589.1 or WP_030366748.1 or WP_052393236.1

52. 2-acyl-glycerophospho-glycerol acyltransferase (n-C14:1)
   2-Acyl-sn-glycero-3-phosphoglycerol (n-C14:1) + ATP + Tetradecenoate (n-C14:1) -> AMP + Phosphatidylglycerol (ditetradec-7-enoyl, n-C14:1) + Diphosphate  (cytosol)
   Genes: WP_052392835.1 or WP_078660597.1

53. Lysophospholipase L2 (2-acylglycerophosphoglycerol, n-C16:0)
   2-Acyl-sn-glycero-3-phosphoglycerol (n-C16:0) + H2O -> Glycerophosphoglycerol + H+ + Hexadecanoate (n-C16:0)  (cytosol)

54. Glycerophosphodiester phosphodiesterase (Glycerophosphoglycerol), EC 3.1.4.46
   Glycerophosphoglycerol + H2O -> Glycerol + Glycerol 3-phosphate + H+  (cytosol)
   Genes: WP_030366589.1

55. 2-acyl-glycerophospho-ethanolamine acyltransferase (n-C16:0), EC 2.3.1.40
   2-Acyl-sn-glycero-3-phosphoethanolamine (n-C16:0) + ATP + Hexadecanoate (n-C16:0) -> AMP + Phosphatidylethanolamine (dihexadecanoyl, n-C16:0) + Diphosphate  (cytosol)
   Genes: WP_052392835.1 or WP_078660597.1

56. 2-acyl-glycerophospho-glycerol acyltransferase (n-C16:0)
   2-Acyl-sn-glycero-3-phosphoglycerol (n-C16:0) + ATP + Hexadecanoate (n-C16:0) -> AMP + Phosphatidylglycerol (dihexadecanoyl, n-C16:0) + Diphosphate  (cytosol)
   Genes: WP_052392835.1 or WP_078660597.1

57. Phosphatidate phosphatase (periplasmic, n-C12:0)
   H2O + 1,2-didodecanoyl-sn-glycerol 3-phosphate -> 1,2-Diacyl-sn-glycerol (didodecanoyl, n-C12:0) + Phosphate  (periplasm)

58. Phosphatidate phosphatase (periplasmic, n-C14:0)
   H2O + 1,2-ditetradecanoyl-sn-glycerol 3-phosphate -> 1,2-Diacyl-sn-glycerol (ditetradecanoyl, n-C14:0) + Phosphate  (periplasm)

59. Phosphatidate phosphatase (periplasmic, n-C14:1)
   H2O + 1,2-ditetradec-7-enoyl-sn-glycerol 3-phosphate -> 1,2-Diacyl-sn-glycerol (ditetradec-7-enoyl, n-C14:1) + Phosphate  (periplasm)

60. Phosphatidate phosphatase (periplasmic, n-C16:0), EC 3.1.3.4
   H2O + 1,2-dihexadecanoyl-sn-glycerol 3-phosphate -> 1,2-Diacyl-sn-glycerol (dihexadecanoyl, n-C16:0) + Phosphate  (periplasm)

61. Phosphatidate phosphatase (periplasmic, n-C18:0)
   H2O + 1,2-dioctadecanoyl-sn-glycerol 3-phosphate -> 1,2-Diacyl-sn-glycerol (dioctadecanoyl, n-C18:0) + Phosphate  (periplasm)

62. Phosphatidate phosphatase (periplasmic, n-C18:1)
   H2O + 1,2-dioctadec-11-enoyl-sn-glycerol 3-phosphate -> 1,2-Diacyl-sn-glycerol (dioctadec-11-enoyl, n-C18:1) + Phosphate  (periplasm)

63. Phosphatidylglycerol phosphate phosphatase (periplasm, n-C14:0), EC 3.1.3.27
   H2O + Phosphatidylglycerophosphate (didodecanoyl, n-C12:0) -> Phosphatidylglycerol (didodecanoyl, n-C12:0) + Phosphate  (periplasm)

64. Phospholipase A1 (phosphatidylglycerol, n-C12:0) (periplasm)
   H2O + Phosphatidylglycerol (didodecanoyl, n-C12:0) -> 2-Acyl-sn-glycero-3-phosphoglycerol (n-C12:0) + Dodecanoate (n-C12:0) + H+  (periplasm)

65. Phospholipase A2 (phosphatidylglycerol, n-C12:0) (periplasm)
   H2O + Phosphatidylglycerol (didodecanoyl, n-C12:0) -> 1-Acyl-sn-glycero-3-phosphoglycerol (n-C12:0) + Dodecanoate (n-C12:0) + H+  (periplasm)

66. Lysophospholipase L1 (2-acylglycerophosphoglycerol, n-C12:0) (periplasm)
   1-Acyl-sn-glycero-3-phosphoglycerol (n-C12:0) + H2O -> Dodecanoate (n-C12:0) + Glycerophosphoglycerol + H+  (periplasm)

67. Phosphatidylglycerol phosphate phosphatase (periplasm, n-C14:0)
   H2O + Phosphatidylglycerophosphate (ditetradecanoyl, n-C14:0) -> Phosphatidylglycerol (ditetradecanoyl, n-C14:0) + Phosphate  (periplasm)

68. Phospholipase A1 (phosphatidylglycerol, n-C14:0) (periplasm)
   H2O + Phosphatidylglycerol (ditetradecanoyl, n-C14:0) -> 2-Acyl-sn-glycero-3-phosphoglycerol (n-C14:0) + H+ + Tetradecanoate (n-C14:0)  (periplasm)

69. Phospholipase A2 (phosphatidylglycerol, n-C14:0) (periplasm)
   H2O + Phosphatidylglycerol (ditetradecanoyl, n-C14:0) -> 1-Acyl-sn-glycero-3-phosphoglycerol (n-C14:0) + H+ + Tetradecanoate (n-C14:0)  (periplasm)

70. Lysophospholipase L1 (2-acylglycerophosphoglycerol, n-C14:0) (periplasm)
   1-Acyl-sn-glycero-3-phosphoglycerol (n-C14:0) + H2O -> Glycerophosphoglycerol + H+ + Tetradecanoate (n-C14:0)  (periplasm)

71. Phosphatidylglycerol phosphate phosphatase (periplasm, n-C16:0), EC 3.1.3.27
   H2O + Phosphatidylglycerophosphate (dihexadecanoyl, n-C16:0) -> Phosphatidylglycerol (dihexadecanoyl, n-C16:0) + Phosphate  (periplasm)

72. Phospholipase A1 (phosphatidylglycerol, n-C16:0) (periplasm)
   H2O + Phosphatidylglycerol (dihexadecanoyl, n-C16:0) -> 2-Acyl-sn-glycero-3-phosphoglycerol (n-C16:0) + H+ + Hexadecanoate (n-C16:0)  (periplasm)

73. Phosphatidylglycerol phosphate phosphatase (periplasm, n-C18:0), EC 3.1.3.27
   H2O + Phosphatidylglycerophosphate (dioctadecanoyl, n-C18:0) -> Phosphatidylglycerol (dioctadecanoyl, n-C18:0) + Phosphate  (periplasm)

74. Phospholipase A1 (phosphatidylglycerol, n-C18:0) (periplasm)
   H2O + Phosphatidylglycerol (dioctadecanoyl, n-C18:0) -> 2-Acyl-sn-glycero-3-phosphoglycerol (n-C18:0) + H+ + Octadecanoate (n-C18:0)  (periplasm)

75. Phospholipase A2 (phosphatidylglycerol, n-C18:0) (periplasm)
   H2O + Phosphatidylglycerol (dioctadecanoyl, n-C18:0) -> 1-Acyl-sn-glycero-3-phosphoglycerol (n-C18:0) + H+ + Octadecanoate (n-C18:0)  (periplasm)

76. Lysophospholipase L1 (2-acylglycerophosphoglycerol, n-C18:0) (periplasm)
   1-Acyl-sn-glycero-3-phosphoglycerol (n-C18:0) + H2O -> Glycerophosphoglycerol + H+ + Octadecanoate (n-C18:0)  (periplasm)

77. Phosphatidylglycerol phosphate phosphatase (periplasm, n-C18:1), EC 3.1.3.27
   H2O + Phosphatidylglycerophosphate (dioctadec-11-enoyl, n-C18:1) -> Phosphatidylglycerol (dioctadec-11-enoyl, n-C18:1) + Phosphate  (periplasm)

78. Phospholipase A1 (phosphatidylglycerol, n-C18:1) (periplasm)
   H2O + Phosphatidylglycerol (dioctadec-11-enoyl, n-C18:1) -> 2-Acyl-sn-glycero-3-phosphoglycerol (n-C18:1) + H+ + Octadecenoate (n-C18:1)  (periplasm)

79. Phospholipase A2 (phosphatidylglycerol, n-C18:1) (periplasm)
   H2O + Phosphatidylglycerol (dioctadec-11-enoyl, n-C18:1) -> 1-Acyl-sn-glycero-3-phosphoglycerol (n-C18:1) + H+ + Octadecenoate (n-C18:1)  (periplasm)

80. Lysophospholipase L1 (2-acylglycerophosphoglycerol, n-C18:1) (periplasm)
   1-Acyl-sn-glycero-3-phosphoglycerol (n-C18:1) + H2O -> Glycerophosphoglycerol + H+ + Octadecenoate (n-C18:1)  (periplasm)

81. Phospholipase A1 (phosphatidate, n-C16:1) (periplasm)
   H2O + 1,2-dihexadec-9-enoyl-sn-glycerol 3-phosphate -> 2-hexadec-9-enoyl-sn-glycerol 3-phosphate + Hexadecenoate (n-C16:1)  (periplasm)

82. Phospholipase A1 (phosphatidylethanolamine, n-C12:0) (periplasm)
   H2O + Phosphatidylethanolamine (didodecanoyl, n-C12:0) -> 2-Acyl-sn-glycero-3-phosphoethanolamine (n-C12:0) + Dodecanoate (n-C12:0) + H+  (periplasm)

83. Phospholipase A1 (phosphatidylethanolamine, n-C14:0) (periplasm)
   H2O + Phosphatidylethanolamine (ditetradecanoyl, n-C14:0) -> 2-Acyl-sn-glycero-3-phosphoethanolamine (n-C14:0) + H+ + Tetradecanoate (n-C14:0)  (periplasm)

84. Phospholipase A1 (phosphatidylethanolamine, n-C14:1) (periplasm)
   H2O + Phosphatidylethanolamine (ditetradec-7-enoyl, n-C14:1) -> 2-Acyl-sn-glycero-3-phosphoethanolamine (n-C14:1) + H+ + Tetradecenoate (n-C14:1)  (periplasm)

85. Phospholipase A1 (phosphatidylethanolamine, n-C16:0) (periplasm), EC 3.1.1.32
   H2O + Phosphatidylethanolamine (dihexadecanoyl, n-C16:0) -> 2-Acyl-sn-glycero-3-phosphoethanolamine (n-C16:0) + H+ + Hexadecanoate (n-C16:0)  (periplasm)

86. Phospholipase A1 (phosphatidylethanolamine, n-C16:1) (periplasm)
   H2O + Phosphatidylethanolamine (dihexadec-9enoyl, n-C16:1) -> 2-Acyl-sn-glycero-3-phosphoethanolamine (n-C16:1) + H+ + Hexadecenoate (n-C16:1)  (periplasm)

87. Phospholipase A1 (phosphatidylethanolamine, n-C18:0) (periplasm), EC 3.1.1.32
   H2O + Phosphatidylethanolamine (dioctadecanoyl, n-C18:0) -> 2-Acyl-sn-glycero-3-phosphoethanolamine (n-C18:0) + H+ + Octadecanoate (n-C18:0)  (periplasm)

88. Phospholipase A1 (phosphatidylethanolamine, n-C18:1) (periplasm)
   H2O + Phosphatidylethanolamine (dioctadec-11-enoyl, n-C18:1) -> 2-Acyl-sn-glycero-3-phosphoethanolamine (n-C18:1) + H+ + Octadecenoate (n-C18:1)  (periplasm)

89. Phospholipase A1 (phosphatidylglycerol, n-C14:1) (periplasm)
   H2O + Phosphatidylglycerol (ditetradec-7-enoyl, n-C14:1) -> 2-Acyl-sn-glycero-3-phosphoglycerol (n-C14:1) + H+ + Tetradecenoate (n-C14:1)  (periplasm)

90. Phospholipase A1 (phosphatidylglycerol, n-C16:1) (periplasm)
   H2O + Phosphatidylglycerol (dihexadec-9-enoyl, n-C16:1) -> 2-Acyl-sn-glycero-3-phosphoglycerol (n-C16:1) + H+ + Hexadecenoate (n-C16:1)  (periplasm)

91. Sulfite reductase
   5 H+ + 3 NADH + Sulfite -> 3 H2O + Hydrogen sulfide + 3 NAD+  (cytosol)

Genes: WP_052392835.1, WP_078660597.1, WP_030364155.1, WP_030365259.1, WP_030369524.1, WP_030365291.1, WP_030366267.1, WP_030368109.1, WP_030369661.1, WP_030368338.1, WP_030369303.1, WP_043189376.1, WP_030365260.1, WP_030366589.1, WP_030366748.1, WP_052393236.1, WP_030368512.1, WP_030364460.1, WP_030368715.1

Subsystem: Glycerophospholipid metabolism